A KEGG organism pathway
Organism: Micrococcus sp. KBS0714 (Prokaryotes > Bacteria > Actinomycetota > Micrococcus)
Derived from the reference map by orthology, which does not show that the pathway is active here.

Reactions
  Propanoyl-CoA <=> Propenoyl-CoA. Propanoyl-CoA + Oxygen <=> Propenoyl-CoA + Hydrogen peroxide (R12356, EC 1.3.3.6). Catalysed by acyl-CoA oxidase: B1A86_00005780.
  Propenoyl-CoA <=> 3-Hydroxypropionyl-CoA. 3-Hydroxypropionyl-CoA <=> Propenoyl-CoA + H2O (R03045, EC 4.2.1.17). Catalysed by enoyl-CoA hydratase: B1A86_00001210; 3-hydroxyacyl-CoA dehydrogenase / enoyl-CoA hydratase / 3-hydroxybutyryl-CoA epimerase: B1A86_00010200.
  3-Oxopropanoate => Acetyl-CoA. 3-Oxopropanoate + CoA + NAD+ <=> Acetyl-CoA + CO2 + NADH + H+ (R00705, EC 1.2.1.18, 1.2.1.27). Catalysed by malonate-semialdehyde dehydrogenase (acetylating) / methylmalonate-semialdehyde dehydrogenase: B1A86_00001220.
  3-Oxopropanoate => Acetyl-CoA. 3-Oxopropanoate + CoA + NADP+ <=> Acetyl-CoA + CO2 + NADPH + H+ (R00706, EC 1.2.1.18). Catalysed by malonate-semialdehyde dehydrogenase (acetylating) / methylmalonate-semialdehyde dehydrogenase: B1A86_00001220.
  Propanoyl-CoA => (S)-Methylmalonyl-CoA. ATP + Propanoyl-CoA + HCO3- <=> ADP + Orthophosphate + (S)-Methylmalonyl-CoA (R01859, EC 6.4.1.3). Catalysed by acetyl-CoA/propionyl-CoA/long-chain acyl-CoA carboxylase, biotin carboxylase, biotin carboxyl carrier protein: B1A86_00002700, B1A86_00009545; propionyl-CoA/long-chain acyl-CoA carboxylase carboxyl transferase subunit: B1A86_00002720.
  Oxaloacetate + Propanoyl-CoA <=> 2-Methylcitrate. 2-Methylcitrate + CoA <=> Propanoyl-CoA + Oxaloacetate + H2O (R00931, EC 2.3.3.5). Catalysed by 2-methylcitrate synthase: B1A86_00007065.
  2-Methylcitrate => (Z)-But-2-ene-1,2,3-tricarboxylate. 2-Methylcitrate <=> (Z)-But-2-ene-1,2,3-tricarboxylate + H2O (R04424, EC 4.2.1.79). Catalysed by 2-methylcitrate dehydratase: B1A86_00007055.
  (2S,3R)-3-Hydroxybutane-1,2,3-tricarboxylate <=> Succinate. (2S,3R)-3-Hydroxybutane-1,2,3-tricarboxylate <=> Pyruvate + Succinate (R00409, EC 4.1.3.30). Catalysed by methylisocitrate lyase: prpB (B1A86_00007060).
  Propanoyl-CoA <=> Propionyladenylate. Propionyladenylate + CoA <=> AMP + Propanoyl-CoA (R00926, EC 6.2.1.1, 6.2.1.17). Catalysed by acetyl-CoA synthetase: B1A86_00001235, B1A86_00010115, acs (B1A86_00001000), acs (B1A86_00009130); propionyl-CoA synthetase: B1A86_00007045.
  Propionyladenylate <=> Propanoate. ATP + Propanoate <=> Diphosphate + Propionyladenylate (R01354, EC 6.2.1.1, 6.2.1.17). Catalysed by acetyl-CoA synthetase: B1A86_00001235, B1A86_00010115, acs; propionyl-CoA synthetase: B1A86_00007045.
  Propanoyl phosphate <=> Propanoyl-CoA. Propanoyl-CoA + Orthophosphate <=> Propanoyl phosphate + CoA (R00921, EC 2.3.1.8). Catalysed by phosphate acetyltransferase: B1A86_00000600.
  Thiamin diphosphate + 2-Oxobutanoate => 2-(alpha-Hydroxypropyl)thiamine diphosphate. 2-Oxobutanoate + Thiamin diphosphate <=> 2-(alpha-Hydroxypropyl)thiamine diphosphate + CO2 (R10996, EC 1.2.4.4). Catalysed by 2-oxoisovalerate dehydrogenase E1 component subunit alpha: pdhA (B1A86_00003290), B1A86_00008890; 2-oxoisovalerate dehydrogenase E1 component subunit beta: B1A86_00008885, B1A86_00003295.
  2-(alpha-Hydroxypropyl)thiamine diphosphate + Enzyme N6-(lipoyl)lysine <=> Enzyme N6-(S-propyldihydrolipoyl)lysine + Thiamin diphosphate (R10997, EC 1.2.4.4). Catalysed by 2-oxoisovalerate dehydrogenase E1 component subunit alpha: pdhA, B1A86_00008890; 2-oxoisovalerate dehydrogenase E1 component subunit beta: B1A86_00008885, B1A86_00003295.
  Enzyme N6-(S-propyldihydrolipoyl)lysine => Enzyme N6-(dihydrolipoyl)lysine + Propanoyl-CoA. Propanoyl-CoA + Enzyme N6-(dihydrolipoyl)lysine <=> CoA + Enzyme N6-(S-propyldihydrolipoyl)lysine (R10998, EC 2.3.1.168). Catalysed by 2-oxoisovalerate dehydrogenase E2 component (dihydrolipoyl transacylase): B1A86_00008880, B1A86_00003300.
  Enzyme N6-(dihydrolipoyl)lysine => Enzyme N6-(lipoyl)lysine. Enzyme N6-(dihydrolipoyl)lysine + NAD+ <=> Enzyme N6-(lipoyl)lysine + NADH + H+ (R07618, EC 1.8.1.4). Catalysed by dihydrolipoyl dehydrogenase: lpdA (B1A86_00006615).
  Propanoate <=> Propanoyl phosphate. ATP + Propanoate <=> ADP + Propanoyl phosphate (R01353, EC 2.7.2.1). Catalysed by acetate kinase: B1A86_00000595.
  beta-Alanine <=> 3-Oxopropanoate. beta-Alanine + 2-Oxoglutarate <=> 3-Oxopropanoate + L-Glutamate (R00908, EC 2.6.1.19). Catalysed by 4-aminobutyrate aminotransferase / (S)-3-amino-2-methylpropionate transaminase / 5-aminovalerate transaminase: gabT (B1A86_00005085).
  Acetyl-CoA => Malonyl-CoA. ATP + Acetyl-CoA + HCO3- <=> ADP + Orthophosphate + Malonyl-CoA (R00742, EC 6.4.1.2). Catalysed by acetyl-CoA/propionyl-CoA/long-chain acyl-CoA carboxylase, biotin carboxylase, biotin carboxyl carrier protein: B1A86_00002700, B1A86_00009545.
  (S)-Methylmalonate semialdehyde => Propanoyl-CoA. (S)-Methylmalonate semialdehyde + CoA + NAD+ <=> Propanoyl-CoA + CO2 + NADH + H+ (R00935, EC 1.2.1.27). Catalysed by malonate-semialdehyde dehydrogenase (acetylating) / methylmalonate-semialdehyde dehydrogenase: B1A86_00001220.
  Succinate <=> Succinyl-CoA. ATP + Succinate + CoA <=> ADP + Orthophosphate + Succinyl-CoA (R00405, EC 6.2.1.5). Catalysed by succinyl-CoA synthetase alpha subunit: sucD (B1A86_00001845); succinyl-CoA synthetase beta subunit: sucC (B1A86_00001840).
  2-Hydroxybutanoic acid <=> 2-Oxobutanoate. 2-Hydroxybutanoic acid + NAD+ <=> 2-Oxobutanoate + NADH + H+ (R01000, EC 1.1.1.27). Catalysed by L-lactate dehydrogenase: B1A86_00010635.

This pathway is Propanoate metabolism - Micrococcus sp. KBS0714.
KEGG pathway mick00640
Class: Metabolism > Carbohydrate metabolism

Modules complete in this genome
  Methylcitrate cycle (M00982)
